Folate metabolism in Turicibacter sp HGF1
Subsystem of AGORA2 Turicibacter sp HGF1, a genome-scale metabolic model of Turicibacter sp HGF1, version 2.01. It holds 18 reactions and 12 genes.

1. dihydroneopterin aldolase, EC 4.1.2.25
   Dihydroneopterin => 2-Amino-4-hydroxy-6-hydroxymethyl-7,8-dihydropteridine + glycolaldehyde  (cytosol)
   Genes: HMPREF9402_RS06370

2. dihydropteroate synthase, EC 2.5.1.15
   2-Amino-4-hydroxy-6-hydroxymethyl-7,8-dihydropteridine + 4-Aminobenzoate => Dihydropteroate + Water  (cytosol)
   Genes: HMPREF9402_RS06365

3. dihydrofolate synthase, EC 6.3.2.12
   ATP + Dihydropteroate + L-glutamate => ADP + 7,8-Dihydrofolate + proton + hydrogenphosphate  (cytosol)
   Genes: HMPREF9402_RS06700 and HMPREF9402_RS06700

4. dihydrofolate reductase, EC 1.5.1.3
   7,8-Dihydrofolate + Nicotinamide adenine dinucleotide phosphate <=> Folate + Nicotinamide adenine dinucleotide phosphate - reduced  (cytosol)
   Genes: HMPREF9402_RS11715 or (HMPREF9402_RS10355 or HMPREF9402_RS01790)

5. Dihydrofolate Reductase, EC 1.5.1.3
   7,8-Dihydrofolate + proton + Nicotinamide adenine dinucleotide phosphate - reduced <=> Nicotinamide adenine dinucleotide phosphate + 5,6,7,8-Tetrahydrofolate  (cytosol)
   Genes: HMPREF9402_RS11715 or (HMPREF9402_RS01790 or HMPREF9402_RS10355)

6. TetrahydrofolateL-glutamate gamma-ligase (ADP-forming), EC 6.3.2.17
   ATP + L-glutamate + 5,6,7,8-Tetrahydrofolate => ADP + proton + hydrogenphosphate + Tetrahydrofolyl-[Glu](2)  (cytosol)
   Genes: HMPREF9402_RS06700 and HMPREF9402_RS06700

7. Formate-Tetrahydrofolate Ligase, EC 6.3.2.17
   ATP + Formate + 5,6,7,8-Tetrahydrofolate => 10-Formyltetrahydrofolate + ADP + hydrogenphosphate  (cytosol)
   Genes: HMPREF9402_RS00925

8. Folylpolyglutamate Synthetase (10Fthf), EC 6.3.2.17
   10-Formyltetrahydrofolate + ATP + 4 L-glutamate => 10-formyltetrahydrofolate-[Glu](5) + ADP + 3 Water + proton + hydrogenphosphate  (cytosol)
   Genes: HMPREF9402_RS06700 and HMPREF9402_RS06700

9. Methenyltetrahydrofolate Cyclohydrolase, EC 3.5.4.9
   Water + 5,10-Methenyltetrahydrofolate <=> 10-Formyltetrahydrofolate + proton  (cytosol)
   Genes: HMPREF9402_RS00925 or (HMPREF9402_RS01755 and HMPREF9402_RS01755)

10. 2-amino-4-hydroxy-6-hydroxymethyldihydropteridine diphosphokinase, EC 2.7.6.3
   2-Amino-4-hydroxy-6-hydroxymethyl-7,8-dihydropteridine + ATP => 2-Amino-4-hydroxy-6-hydroxymethyl-7,8-dihydropteridine diphosphate + AMP + proton  (cytosol)
   Genes: HMPREF9402_RS06375

11. dihydropteroate synthase, EC 2.5.1.15
   2-Amino-4-hydroxy-6-hydroxymethyl-7,8-dihydropteridine diphosphate + 4-Aminobenzoate => Dihydropteroate + Diphosphate  (cytosol)
   Genes: HMPREF9402_RS06365

12. 5-Formethyltetrahydrofolate Cyclo-Ligase, EC 6.3.3.2
   5-formyltetrahydrofolate(2-) + ATP => ADP + 5,10-Methenyltetrahydrofolate + hydrogenphosphate  (cytosol)
   Genes: HMPREF9402_RS09195

13. Methylenetetrahydrofolate Dehydrogenase (NADP), EC 1.5.1.5
   5,10-Methylenetetrahydrofolate + Nicotinamide adenine dinucleotide phosphate <=> 5,10-Methenyltetrahydrofolate + Nicotinamide adenine dinucleotide phosphate - reduced  (cytosol)
   Genes: HMPREF9402_RS01755 and HMPREF9402_RS01755

14. GTP 7, 8-8, 9-Dihydrolase, EC 3.5.4.16
   GTP + Water => Formamidopyrimidine nucleoside triphosphate  (cytosol)
   Genes: HMPREF9402_RS03345 or HMPREF9402_RS11330

15. Formamidopyrimidine Nucleoside Triphosphate 7, 8-8, 9-Dihydrolase, EC 3.5.4.16
   Formamidopyrimidine nucleoside triphosphate + Water => 2,5-Diaminopyrimidine nucleoside triphosphate + Formate + proton  (cytosol)
   Genes: HMPREF9402_RS03345 or HMPREF9402_RS11330

16. GTP 7, 8-8, 9-Dihydrolase, EC 3.5.4.16
   2,5-Diaminopyrimidine nucleoside triphosphate => 2,5-Diamino-6-(5-triphosphoryl-3,4-trihydroxy-2-oxopentyl)- amino-4-oxopyrimidine  (cytosol)
   Genes: HMPREF9402_RS03345 or HMPREF9402_RS11330

17. 2-Amino-4-Hydroxy-6- (Erythro-1, 2, 3-Trihydroxypropyl) Dihydropteridine Triphosphate 7, 8-8, 9-Dihydrolase, EC 3.5.4.16
   7,8-dihydroneopterin 3-triphosphate(4-) + Water => 2,5-Diamino-6-(5-triphosphoryl-3,4-trihydroxy-2-oxopentyl)- amino-4-oxopyrimidine  (cytosol)
   Genes: HMPREF9402_RS03345 or HMPREF9402_RS11330

18. 5-Methyltetrahydrofolate:NAD+ Oxidoreductase / Ec:1.5.1.20
   5-Methyltetrahydrofolate + Nicotinamide adenine dinucleotide <=> 2 proton + 5,10-Methylenetetrahydrofolate + Nicotinamide adenine dinucleotide - reduced  (cytosol)

Genes: HMPREF9402_RS11715, HMPREF9402_RS10355, HMPREF9402_RS01790, HMPREF9402_RS06700, HMPREF9402_RS06370, HMPREF9402_RS06365, HMPREF9402_RS09195, HMPREF9402_RS00925, HMPREF9402_RS06375, HMPREF9402_RS01755, HMPREF9402_RS03345, HMPREF9402_RS11330